Carnitine biosynthesis in Homo sapiens

Class: Amine and polyamine biosynthesis. Proteins placed by automatic annotation (unreviewed entries).

Member: gamma-butyrobetaine dioxygenase (EC 1.14.11.1). Genes: A8K243
  4-(trimethylamino)butanoate + 2-oxoglutarate + O2 = carnitine + succinate + CO2 [RHEA:24028]
